Tetrahydrofolate interconversion in Phaeobacter italicus

Class: One-carbon metabolism. Proteins placed by automatic annotation (unreviewed entries).

Member: glycine hydroxymethyltransferase (EC 2.1.2.1); D-alanine 2-hydroxymethyltransferase (EC 2.1.2.7). Genes: glyA1 (NIT7321_01853, A0A0H5D1U6)
  (6R)-5,10-methylene-5,6,7,8-tetrahydrofolate + glycine + H2O = (6S)-5,6,7,8-tetrahydrofolate + L-serine [RHEA:15481]
  (6R)-5,10-methylene-5,6,7,8-tetrahydrofolate + D-alanine + H2O = 2-methylserine + (6S)-5,6,7,8-tetrahydrofolate [RHEA:10064]
Member: methylenetetrahydrofolate reductase (NADH) (EC 1.5.1.54); methylenetetrahydrofolate reductase [NAD(P)H] (EC 1.5.1.20). Genes: metF (NIT7321_02539, A0A0H5DIP3)
  (6S)-5-methyl-5,6,7,8-tetrahydrofolate + NAD(+) = (6R)-5,10-methylene-5,6,7,8-tetrahydrofolate + NADH + H(+) [RHEA:19821]
Member: formate--tetrahydrofolate ligase (EC 6.3.4.3). Genes: fhs (NIT7321_01307, A0A0H5DFB5)
  (6S)-5,6,7,8-tetrahydrofolate + formate + ATP = (6R)-10-formyltetrahydrofolate + ADP + phosphate [RHEA:20221]
Member: methylenetetrahydrofolate dehydrogenase (NADP(+)) (EC 1.5.1.5); methenyltetrahydrofolate cyclohydrolase (EC 3.5.4.9). Genes: folD (NIT7321_01309, A0A0H5DEZ5)
  (6R)-5,10-methylene-5,6,7,8-tetrahydrofolate + NADP(+) = (6R)-5,10-methenyltetrahydrofolate + NADPH [RHEA:22812]
  (6R)-5,10-methenyltetrahydrofolate + H2O = (6R)-10-formyltetrahydrofolate + H(+) [RHEA:23700]
